Organism: Actinidia chinensis
Source: MapMan bin assignment (PLAZA 5.0)

Genes assigned to this bin (4):
Actinidia12147, Actinidia12646, Actinidia26682, Actinidia02786

MapMan bin: Protein homeostasis > ubiquitin-proteasome system > ubiquitin-fold protein deconjugation > RUB deconjugation > COP9 signalosome complex > component CSN7
Identifier: 19.2.3.3.1.7
Parent bin: Protein homeostasis > ubiquitin-proteasome system > ubiquitin-fold protein deconjugation > RUB deconjugation > COP9 signalosome complex
